# Aminoacyl-tRNA biosynthesis - Vagococcus coleopterorum
KEGG pathway vah00970
Organism: Vagococcus coleopterorum (Prokaryotes > Bacteria > Bacilli > Vagococcus)
The steps and any description are KEGG's general ones. This genome's genes are matched to them by orthology.
Class: Genetic Information Processing > Translation

## Reactions
L-Tyrosine => L-Tyrosyl-tRNA(Tyr). ATP + L-Tyrosine + tRNA(Tyr) <=> AMP + Diphosphate + L-Tyrosyl-tRNA(Tyr) (R02918, EC 6.1.1.1). Catalysed by tyrosyl-tRNA synthetase: G7081_05545.
L-Alanine => L-Alanyl-tRNA. ATP + L-Alanine + tRNA(Ala) <=> AMP + Diphosphate + L-Alanyl-tRNA (R03038, EC 6.1.1.7). Catalysed by alanyl-tRNA synthetase: alaS (G7081_04755).
L-Arginine => L-Arginyl-tRNA(Arg). ATP + L-Arginine + tRNA(Arg) <=> AMP + Diphosphate + L-Arginyl-tRNA(Arg) (R03646, EC 6.1.1.19). Catalysed by arginyl-tRNA synthetase: G7081_00755.
L-Asparagine => L-Asparaginyl-tRNA(Asn). ATP + L-Asparagine + tRNA(Asn) <=> AMP + Diphosphate + L-Asparaginyl-tRNA(Asn) (R03648, EC 6.1.1.22). Catalysed by asparaginyl-tRNA synthetase: asnS (G7081_05180).
L-Asparaginyl-tRNA(Asn) => L-Aspartyl-tRNA(Asn). L-Asparaginyl-tRNA(Asn) + L-Glutamate + Orthophosphate + ADP <=> L-Aspartyl-tRNA(Asn) + L-Glutamine + ATP + H2O (R04212, EC 6.3.5.6). Catalysed by aspartyl-tRNA(Asn)/glutamyl-tRNA(Gln) amidotransferase subunit A: gatA (G7081_03815); aspartyl-tRNA(Asn)/glutamyl-tRNA(Gln) amidotransferase subunit B: gatB (G7081_03820); aspartyl-tRNA(Asn)/glutamyl-tRNA(Gln) amidotransferase subunit C: gatC (G7081_03810).
L-Cysteine => L-Cysteinyl-tRNA(Cys). ATP + L-Cysteine + tRNA(Cys) <=> AMP + Diphosphate + L-Cysteinyl-tRNA(Cys) (R03650, EC 6.1.1.16). Catalysed by cysteinyl-tRNA synthetase: G7081_03075.
L-Glutamate => L-Glutamyl-tRNA(Gln). ATP + L-Glutamate + tRNA(Gln) <=> AMP + Diphosphate + L-Glutamyl-tRNA(Gln) (R03651, EC 6.1.1.24). Catalysed by nondiscriminating glutamyl-tRNA synthetase: G7081_03070.
Glutaminyl-tRNA => L-Glutamyl-tRNA(Gln). Glutaminyl-tRNA + L-Glutamate + Orthophosphate + ADP <=> L-Glutamyl-tRNA(Gln) + L-Glutamine + ATP + H2O (R03905, EC 6.3.5.7). Catalysed by aspartyl-tRNA(Asn)/glutamyl-tRNA(Gln) amidotransferase subunit A: gatA; aspartyl-tRNA(Asn)/glutamyl-tRNA(Gln) amidotransferase subunit B: gatB; aspartyl-tRNA(Asn)/glutamyl-tRNA(Gln) amidotransferase subunit C: gatC.
Glycine => Glycyl-tRNA(Gly). ATP + Glycine + tRNA(Gly) <=> AMP + Diphosphate + Glycyl-tRNA(Gly) (R03654, EC 6.1.1.14). Catalysed by glycyl-tRNA synthetase alpha chain: glyQ (G7081_07300); glycyl-tRNA synthetase beta chain: G7081_07295.
L-Histidine => L-Histidyl-tRNA(His). ATP + L-Histidine + tRNA(His) <=> AMP + Diphosphate + L-Histidyl-tRNA(His) (R03655, EC 6.1.1.21). Catalysed by histidyl-tRNA synthetase: G7081_02985.
L-Isoleucine => L-Isoleucyl-tRNA(Ile). ATP + L-Isoleucine + tRNA(Ile) <=> AMP + Diphosphate + L-Isoleucyl-tRNA(Ile) (R03656, EC 6.1.1.5). Catalysed by isoleucyl-tRNA synthetase: ileS (G7081_07575).
L-Leucine => L-Leucyl-tRNA. ATP + L-Leucine + tRNA(Leu) <=> AMP + Diphosphate + L-Leucyl-tRNA (R03657, EC 6.1.1.4). Catalysed by leucyl-tRNA synthetase: G7081_02765.
L-Lysine => L-Lysyl-tRNA. ATP + L-Lysine + tRNA(Lys) <=> AMP + Diphosphate + L-Lysyl-tRNA (R03658, EC 6.1.1.6). Catalysed by lysyl-tRNA synthetase, class II: lysS (G7081_02585).
L-Methionine => L-Methionyl-tRNA. ATP + L-Methionine + tRNA(Met) <=> AMP + Diphosphate + L-Methionyl-tRNA (R03659, EC 6.1.1.10). Catalysed by methionyl-tRNA synthetase: metG (G7081_01630).
L-Methionyl-tRNA + 10-Formyltetrahydrofolate <=> Tetrahydrofolate + N-Formylmethionyl-tRNA (R03940, EC 2.1.2.9). Catalysed by methionyl-tRNA formyltransferase: G7081_03170.
L-Phenylalanine => L-Phenylalanyl-tRNA(Phe). ATP + L-Phenylalanine + tRNA(Phe) <=> AMP + Diphosphate + L-Phenylalanyl-tRNA(Phe) (R03660, EC 6.1.1.20). Catalysed by phenylalanyl-tRNA synthetase alpha chain: pheS (G7081_04870); phenylalanyl-tRNA synthetase beta chain: G7081_04875.
L-Proline => L-Prolyl-tRNA(Pro). ATP + L-Proline + tRNA(Pro) <=> AMP + Diphosphate + L-Prolyl-tRNA(Pro) (R03661, EC 6.1.1.15). Catalysed by prolyl-tRNA synthetase: G7081_04635.
L-Serine => L-Seryl-tRNA(Ser). ATP + L-Serine + tRNA(Ser) <=> AMP + Diphosphate + L-Seryl-tRNA(Ser) (R03662, EC 6.1.1.11). Catalysed by seryl-tRNA synthetase: serS (G7081_02290).
L-Threonine => L-Threonyl-tRNA(Thr). ATP + L-Threonine + tRNA(Thr) <=> AMP + Diphosphate + L-Threonyl-tRNA(Thr) (R03663, EC 6.1.1.3). Catalysed by threonyl-tRNA synthetase: thrS (G7081_03885).
L-Tryptophan => L-Tryptophanyl-tRNA(Trp). ATP + L-Tryptophan + tRNA(Trp) <=> AMP + Diphosphate + L-Tryptophanyl-tRNA(Trp) (R03664, EC 6.1.1.2). Catalysed by tryptophanyl-tRNA synthetase: trpS (G7081_01085).
L-Valine => L-Valyl-tRNA(Val). ATP + L-Valine + tRNA(Val) <=> AMP + Diphosphate + L-Valyl-tRNA(Val) (R03665, EC 6.1.1.9). Catalysed by valyl-tRNA synthetase: G7081_07405.
L-Aspartate => L-Aspartyl-tRNA(Asp). tRNA(Asp) + L-Aspartate + ATP <=> L-Aspartyl-tRNA(Asp) + Diphosphate + AMP (R05577, EC 6.1.1.12). Catalysed by aspartyl-tRNA synthetase: aspS (G7081_02990).
L-Glutamate => L-Glutamyl-tRNA(Glu). tRNA(Glu) + L-Glutamate + ATP <=> L-Glutamyl-tRNA(Glu) + Diphosphate + AMP (R05578, EC 6.1.1.24). Catalysed by nondiscriminating glutamyl-tRNA synthetase: G7081_03070.
L-Serine => L-Seryl-tRNA(Sec). ATP + L-Serine + tRNA(Sec) <=> AMP + Diphosphate + L-Seryl-tRNA(Sec) (R08218, EC 6.1.1.11). Catalysed by seryl-tRNA synthetase: serS.
L-Seryl-tRNA(Sec) => L-Selenocysteinyl-tRNA(Sec). L-Seryl-tRNA(Sec) + Selenophosphoric acid <=> L-Selenocysteinyl-tRNA(Sec) + Orthophosphate (R08219, EC 2.9.1.1). Catalysed by L-seryl-tRNA(Ser) seleniumtransferase: G7081_06190.

## Other genes on the map
G7081_02315: tRNA-Ala [K14218]
G7081_02595: tRNA-Ala [K14218]
G7081_00155: tRNA-Arg [K14219]
G7081_06300: tRNA-Arg [K14219]
G7081_00520: tRNA-Arg [K14219]
G7081_02360: tRNA-Arg [K14219]
G7081_02640: tRNA-Arg [K14219]
G7081_03730: tRNA-Asn [K14220]
G7081_04215: tRNA-Asn [K14220]
G7081_06520: tRNA-Asn [K14220]
G7081_02670: tRNA-Asp [K14221]
G7081_02705: tRNA-Asp [K14221]
G7081_06505: tRNA-Asp [K14221]
G7081_06470: tRNA-Cys [K14222]
G7081_06040: tRNA-Gln [K14223]
G7081_06475: tRNA-Gln [K14223]
G7081_02690: tRNA-Glu [K14224]
G7081_06510: tRNA-Glu [K14224]
G7081_02725: tRNA-Glu [K14224]
G7081_02350: tRNA-Gly [K14225]
G7081_02680: tRNA-Gly [K14225]
G7081_02710: tRNA-Gly [K14225]
G7081_02630: tRNA-Gly [K14225]
G7081_06480: tRNA-His [K14226]
G7081_06485: tRNA-His [K14226]
G7081_02685: tRNA-Ile [K14227]
G7081_02715: tRNA-Ile [K14227]
G7081_06465: tRNA-Leu [K14228]
G7081_02340: tRNA-Leu [K14228]
G7081_02620: tRNA-Leu [K14228]
G7081_02355: tRNA-Leu [K14228]
G7081_02635: tRNA-Leu [K14228]
G7081_02335: tRNA-Lys [K14229]
G7081_02615: tRNA-Lys [K14229]
G7081_01050: tRNA-Lys [K14229]
G7081_02650: tRNA-Met [K14230]
G7081_02655: tRNA-Ile [K14230]
G7081_02665: tRNA-Met [K14230]
G7081_02700: tRNA-Met [K14230]
G7081_02675: tRNA-Phe [K14231]
G7081_06500: tRNA-Phe [K14231]
G7081_02365: tRNA-Pro [K14232]
G7081_02645: tRNA-Pro [K14232]
G7081_02720: tRNA-Ser [K14233]
G7081_06515: tRNA-Ser [K14233]
G7081_02660: tRNA-Ser [K14233]
G7081_02695: tRNA-Ser [K14233]
G7081_02625: tRNA-Thr [K14234]
G7081_02345: tRNA-Thr [K14234]
G7081_06490: tRNA-Trp [K14235]
G7081_06045: tRNA-Tyr [K14236]
G7081_06495: tRNA-Tyr [K14236]
G7081_02330: tRNA-Val [K14237]
G7081_02610: tRNA-Val [K14237]
G7081_06220: tRNA-Sec [K14238]

## Compounds on the reference map, across all species
L-Glutamate; Glycine; L-Alanine; L-Lysine; L-Aspartate; L-Arginine; L-Glutamine; L-Serine; L-Methionine; L-Tryptophan; L-Phenylalanine; L-Tyrosine; L-Cysteine; Tetrahydrofolate; L-Leucine; L-Histidine; L-Proline; L-Asparagine; L-Valine; L-Threonine; 10-Formyltetrahydrofolate; L-Isoleucine; L-Alanyl-tRNA; O-Phospho-L-serine; L-Lysyl-tRNA; L-Leucyl-tRNA; L-Arginyl-tRNA(Arg); Glutaminyl-tRNA; Glycyl-tRNA(Gly); L-Methionyl-tRNA; L-Seryl-tRNA(Ser); L-Valyl-tRNA(Val); L-Prolyl-tRNA(Pro); L-Tyrosyl-tRNA(Tyr); L-Aspartyl-tRNA(Asp); L-Glutamyl-tRNA(Glu); L-Histidyl-tRNA(His); L-Threonyl-tRNA(Thr); L-Cysteinyl-tRNA(Cys); L-Isoleucyl-tRNA(Ile); N-Formylmethionyl-tRNA; L-Asparaginyl-tRNA(Asn); L-Phenylalanyl-tRNA(Phe); L-Tryptophanyl-tRNA(Trp); L-Glutamyl-tRNA(Gln); L-Aspartyl-tRNA(Asn); L-Seryl-tRNA(Sec); L-Selenocysteinyl-tRNA(Sec); L-Pyrrolysine; O-Phosphoseryl-tRNA(Sec); O-Phosphoseryl-tRNA(Cys); L-Pyrrolysyl-tRNA(Pyl)

## Related pathways
Alanine, aspartate and glutamate metabolism; Glycine, serine and threonine metabolism; Cysteine and methionine metabolism; Lysine biosynthesis; Arginine and proline metabolism; Tryptophan metabolism; Phenylalanine, tyrosine and tryptophan biosynthesis
